Organism: Brassica oleracea
Source: MapMan bin assignment (PLAZA 5.0)

Medium-chain acyl-ACP synthetase (2):
BolC3t17589H, BolC4t25753H

MapMan bin: Lipid metabolism > fatty acid biosynthesis > plastidial fatty acid synthase (ptFAS) system > elongation of exogenous fatty acid chains
Identifier: 5.1.4.6
Parent bin: Lipid metabolism > fatty acid biosynthesis > plastidial fatty acid synthase (ptFAS) system
Child terms with annotated genes: Lipid metabolism > fatty acid biosynthesis > plastidial fatty acid synthase (ptFAS) system > elongation of exogenous fatty acid chains > medium-chain acyl-ACP synthetase (2)
